Organism: Roseovarius azorensis. Proteins placed by automatic annotation (unreviewed entries).

Sub-pathway: xanthine from guanine
Step 1 of 1: guanine deaminase (EC 3.5.4.3). Genes: SAMN05443999_103236 (A0A1H7M8D9)
  guanine + H2O + H(+) = xanthine + NH4(+) [RHEA:14665]

Pathway: guanine degradation (purine metabolism) in Roseovarius azorensis.
